A KEGG organism pathway
Organism: Methylocella silvestris (Prokaryotes > Bacteria > Alphaproteobacteria > Methylocella)
Derived from the reference map by orthology, which does not show that the pathway is active here.

## Genes
* Msil_0094: glycosyl transferase group 1 [K03208]
* Msil_0688: acetyltransferase, CysE/LacA/LpxA/NodL family [K03818; EC 2.3.1.-]
* Msil_3618: serine O-acetyltransferase [K00640; EC 2.3.1.30]
* Msil_2419: Serine O-acetyltransferase [K00640; EC 2.3.1.30]

The pathway described above: Exopolysaccharide biosynthesis - Methylocella silvestris
KEGG pathway msl00543
Class: Metabolism > Glycan biosynthesis and metabolism
